Pathway: O-Antigen nucleotide sugar biosynthesis - Actinoalloteichus caeruleus
KEGG pathway acau00541
Organism: Actinoalloteichus caeruleus (Prokaryotes > Bacteria > Actinomycetota > Actinoalloteichus)
The steps and any description are KEGG's general ones. This genome's genes are matched to them by orthology.
Only part of this genome's gene assignments is listed here.
Class: Metabolism > Glycan biosynthesis and metabolism

## dTDP-L-Rha biosynthesis, Glc-1P => dTDP-L-Rha (module M00793, complete in this genome)
Step 1: D-Glucose 1-phosphate => dTDP-glucose. Reaction R02328.
Step 2: dTDP-glucose => dTDP-4-oxo-6-deoxy-D-glucose. dTDP-glucose <=> dTDP-4-oxo-6-deoxy-D-glucose + H2O (R06513, EC 4.2.1.46). Catalysed by dTDP-glucose 4,6-dehydratase: rfbB (ACOJVX_22075).
Step 3: dTDP-4-oxo-6-deoxy-D-glucose => dTDP-4-dehydro-beta-L-rhamnose. Reaction R06514.
Step 4: dTDP-4-dehydro-beta-L-rhamnose => dTDP-L-rhamnose. dTDP-L-rhamnose + NADP+ <=> dTDP-4-dehydro-beta-L-rhamnose + NADPH + H+ (R02777, EC 1.1.1.133). Catalysed by dTDP-4-dehydrorhamnose reductase: rfbD (ACOJVX_22070).

## Further reactions
- D-Glucose 1-phosphate <=> UDP-glucose. UTP + D-Glucose 1-phosphate <=> Diphosphate + UDP-glucose (R00289, EC 2.7.7.9). Catalysed by UTP--glucose-1-phosphate uridylyltransferase: ACOJVX_02530.
- N-Acetyl-alpha-D-glucosamine 1-phosphate => UDP-N-acetyl-alpha-D-glucosamine. UTP + N-Acetyl-alpha-D-glucosamine 1-phosphate <=> Diphosphate + UDP-N-acetyl-alpha-D-glucosamine (R00416, EC 2.7.7.23). Catalysed by bifunctional UDP-N-acetylglucosamine pyrophosphorylase / glucosamine-1-phosphate N-acetyltransferase: glmU (ACOJVX_02835).

## Modules complete in this genome
- dTDP-L-Rha biosynthesis, Glc-1P => dTDP-L-Rha (M00793)
